Organism: Methanomethylovorans hollandica DSM 15978. Proteins placed by automatic annotation (unreviewed entries).

Member: [trimethylamine--corrinoid protein] Co-methyltransferase (EC 2.1.1.250). Genes: Metho_0027 (L0KUI1)
  Co(I)-[trimethylamine-specific corrinoid protein] + trimethylamine + H(+) = methyl-Co(III)-[trimethylamine-specific corrinoid protein] + dimethylamine [RHEA:39287]

Pathway: methanogenesis from trimethylamine (one-carbon metabolism) in Methanomethylovorans hollandica DSM 15978.
